Amino Acid Metabolism in Planctopirus limnophila DSM 3776
Subsystem of EMBL GEMs Planctopirus limnophila DSM 3776, a genome-scale metabolic model of Planctopirus limnophila DSM 3776. It holds 5 reactions and 5 genes.
The model file names no subsystems; reactions are grouped by the subsystem or pathway that their identifiers have in BiGG, VMH, KEGG or MetaCyc, so a group may be only a fragment of its pathway.

1. L-alanine dehydrogenase (ALAD_L), EC 1.4.1.1
   L-Alanine + H2O + NAD+ => H+ + NADH + Ammonium + Pyruvate  (cytosol)
   Genes: WP_013112047.1

2. LL-diaminopimelate aminotransferase (LDAPAT), EC 2.6.1.83
   LL-2,6-Diaminoheptanedioate + 2-Oxoglutarate => L-Glutamate + H+ + H2O + 2,3,4,5-Tetrahydrodipicolinate  (cytosol)
   Genes: WP_013112237.1

3. Ornithine transacetylase (ORNTAC), EC 2.3.1.35
   N2-Acetyl-L-ornithine + L-Glutamate <=> N-Acetyl-L-glutamate + Ornithine  (cytosol)
   Genes: WP_013109853.1

4. PUTA3, EC 1.2.1.88
   L-Glutamate 5-semialdehyde + H2O + NAD+ => L-Glutamate + 2 H+ + NADH  (cytosol)
   Genes: WP_013109932.1 or WP_013112434.1

5. Phosphoserine:homoserine phosphotransferase (STPT1)
   L-Homoserine + O-Phospho-L-serine => O-Phospho-L-homoserine + L-Serine  (cytosol)